Organism: Oryza sativa Indica Group. Proteins placed by automatic annotation (unreviewed entries).

Member: phosphoribulokinase (EC 2.7.1.19). Genes: OsI_17227 (A2XX29), Q8GRU9
  D-ribulose 5-phosphate + ATP = D-ribulose 1,5-bisphosphate + ADP + H(+) [RHEA:19365]
Other members. Genes: OsI_08574 (A2X8L3)

Pathway: Calvin cycle (carbohydrate biosynthesis) in Oryza sativa Indica Group.
